Clusters of the STRING functional association network
Organism: Ignicoccus hospitalis KIN4/I

Peptidase HybD-like domain superfamily, and PP-loop family: IGNI_RS02595, IGNI_RS02600, IGNI_RS02605, IGNI_RS02610, IGNI_RS02615
Mixed, incl. Generation of precursor metabolites and energy, and Multiheme cytochrome superfamily: IGNI_RS00130, IGNI_RS00135, IGNI_RS00140, IGNI_RS00145, nrfD, IGNI_RS02735, IGNI_RS02740, IGNI_RS03010, IGNI_RS07935, IGNI_RS04135, IGNI_RS05310, IGNI_RS05315, IGNI_RS05415, IGNI_RS05665, IGNI_RS05815, IGNI_RS07035, IGNI_RS07085, IGNI_RS07090, IGNI_RS07135, IGNI_RS07140, IGNI_RS07145, IGNI_RS07150, IGNI_RS07155, IGNI_RS07160
Mixed, incl. Molybdopterin cofactor binding, and Multiheme cytochrome superfamily: nrfD, IGNI_RS02735, IGNI_RS02740, IGNI_RS03010, IGNI_RS07935, IGNI_RS04135, IGNI_RS05415, IGNI_RS05665, IGNI_RS05815, IGNI_RS07035, IGNI_RS07085, IGNI_RS07090, IGNI_RS07135, IGNI_RS07140, IGNI_RS07145, IGNI_RS07150, IGNI_RS07155, IGNI_RS07160
Mixed, incl. Molybdopterin cofactor binding, and NrfD family: nrfD, IGNI_RS02735, IGNI_RS02740, IGNI_RS07935, IGNI_RS04135, IGNI_RS05665, IGNI_RS07085, IGNI_RS07090, IGNI_RS07135, IGNI_RS07140, IGNI_RS07145
Mixed, incl. Twin-arginine translocation pathway, signal sequence, and NrfD family: nrfD, IGNI_RS02735, IGNI_RS02740, IGNI_RS07135, IGNI_RS07140, IGNI_RS07145
Aldehyde ferredoxin oxidoreductase, domain 3, and Cytoplasmic translation: IGNI_RS00130, IGNI_RS00135, IGNI_RS00140, IGNI_RS00145, IGNI_RS05315
Mixed, incl. Transport, and TSP type-3 repeat: lysX, IGNI_RS00760, IGNI_RS00765, IGNI_RS00770, IGNI_RS00825, IGNI_RS00840, IGNI_RS00850, IGNI_RS01085, IGNI_RS07710, IGNI_RS01110, IGNI_RS02480, IGNI_RS02485, IGNI_RS02490, IGNI_RS02495, IGNI_RS02635, IGNI_RS02640, xerA, IGNI_RS07730, IGNI_RS07735, IGNI_RS04430, IGNI_RS04435, IGNI_RS04445, IGNI_RS04450, IGNI_RS04590, IGNI_RS05050, IGNI_RS05245, IGNI_RS05250, IGNI_RS05255, IGNI_RS05260, IGNI_RS05265, IGNI_RS05275, IGNI_RS05280, IGNI_RS07800, IGNI_RS05290, IGNI_RS05300, IGNI_RS05305, IGNI_RS05500, IGNI_RS07575, IGNI_RS05575, ccmA, IGNI_RS05585, IGNI_RS05595, IGNI_RS05600, IGNI_RS06155, IGNI_RS06160, IGNI_RS06165, IGNI_RS06195, IGNI_RS06205, IGNI_RS06210, IGNI_RS06215, IGNI_RS06220, IGNI_RS06530, IGNI_RS06535, IGNI_RS06540, IGNI_RS07595, IGNI_RS06870, IGNI_RS06900, IGNI_RS06905, IGNI_RS06910
Mixed, incl. ABC transporter-like, conserved site, and TSP type-3 repeat: lysX, IGNI_RS00760, IGNI_RS00765, IGNI_RS00770, IGNI_RS00825, IGNI_RS00840, IGNI_RS00850, IGNI_RS02480, IGNI_RS02485, IGNI_RS02490, IGNI_RS02495, IGNI_RS02635, IGNI_RS02640, IGNI_RS04430, IGNI_RS04435, IGNI_RS04445, IGNI_RS04450, IGNI_RS04590, IGNI_RS05050, IGNI_RS05300, IGNI_RS05305, IGNI_RS05500, IGNI_RS07575, IGNI_RS05575, ccmA, IGNI_RS05585, IGNI_RS05595, IGNI_RS05600, IGNI_RS06530, IGNI_RS06535, IGNI_RS06540, IGNI_RS07595
Mixed, incl. TSP type-3 repeat, and MacB, ATP-binding domain: IGNI_RS00825, IGNI_RS00840, IGNI_RS00850, IGNI_RS02480, IGNI_RS02485, IGNI_RS02490, IGNI_RS02495, IGNI_RS05050, IGNI_RS05300, IGNI_RS05305, IGNI_RS05500, IGNI_RS07575, IGNI_RS06530, IGNI_RS06535, IGNI_RS06540, IGNI_RS07595
Mixed, incl. MacB, ATP-binding domain, and FtsX-like permease family: IGNI_RS00825, IGNI_RS00840, IGNI_RS00850, IGNI_RS02480, IGNI_RS02485, IGNI_RS02490, IGNI_RS02495, IGNI_RS06530, IGNI_RS06535, IGNI_RS06540, IGNI_RS07595
Mixed, incl. Restriction endonuclease, and Immunoglobulin-like fold: IGNI_RS00840, IGNI_RS00850, IGNI_RS02480, IGNI_RS02485, IGNI_RS02490, IGNI_RS02495
TSP type-3 repeat, and Mut7-C RNAse domain: IGNI_RS05050, IGNI_RS05300, IGNI_RS05305, IGNI_RS05500, IGNI_RS07575
Mixed, incl. Glycoside transport, and ABC-2 family transporter protein: lysX, IGNI_RS00760, IGNI_RS00765, IGNI_RS00770, IGNI_RS02635, IGNI_RS02640, IGNI_RS04430, IGNI_RS04435, IGNI_RS04445, IGNI_RS04450, IGNI_RS04590, IGNI_RS05575, ccmA, IGNI_RS05585, IGNI_RS05595, IGNI_RS05600
Mixed, incl. Aminotransferase class-V, and Lysine biosynthesis enzyme LysX: lysX, IGNI_RS04430, IGNI_RS04435, IGNI_RS04445, IGNI_RS04450
Translational initiation: IGNI_RS00215, eif2g, IGNI_RS03945, IGNI_RS06525, yciH
Mixed, incl. Glycoside transport, and FO synthase, subunit 2: IGNI_RS05575, ccmA, IGNI_RS05585, IGNI_RS05595, IGNI_RS05600
Mixed, incl. Latent infection - Other responses of Mtb to phagocytosis, and Amide transport: IGNI_RS01085, IGNI_RS07710, IGNI_RS01110, xerA, IGNI_RS07730, IGNI_RS07735, IGNI_RS05245, IGNI_RS05250, IGNI_RS05255, IGNI_RS05260, IGNI_RS05265, IGNI_RS05275, IGNI_RS05280, IGNI_RS07800, IGNI_RS05290, IGNI_RS06155, IGNI_RS06160, IGNI_RS06165, IGNI_RS06195, IGNI_RS06205, IGNI_RS06210, IGNI_RS06215, IGNI_RS06220, IGNI_RS06870, IGNI_RS06900, IGNI_RS06905, IGNI_RS06910
Mixed, incl. Latent infection - Other responses of Mtb to phagocytosis, and Amide transport: IGNI_RS05245, IGNI_RS05250, IGNI_RS05255, IGNI_RS05260, IGNI_RS05265, IGNI_RS05275, IGNI_RS05280, IGNI_RS07800, IGNI_RS05290, IGNI_RS06195, IGNI_RS06870, IGNI_RS06900, IGNI_RS06905, IGNI_RS06910
Latent infection - Other responses of Mtb to phagocytosis: IGNI_RS05245, IGNI_RS05255, IGNI_RS06900, IGNI_RS06905, IGNI_RS06910
Mixed, incl. Nitrogen fixation, and Transmembrane: IGNI_RS05260, IGNI_RS05265, IGNI_RS05275, IGNI_RS05280, IGNI_RS07800
Mixed, incl. CobQ/CobB/MinD/ParA nucleotide binding domain, and ABC transporter, lipoprotein release, LolD-like: xerA, IGNI_RS07730, IGNI_RS07735, IGNI_RS06155, IGNI_RS06160, IGNI_RS06165, IGNI_RS06205, IGNI_RS06210, IGNI_RS06215, IGNI_RS06220
Mixed, incl. CobQ/CobB/MinD/ParA nucleotide binding domain, and ABC transporter, lipoprotein release, LolD-like: IGNI_RS07735, IGNI_RS06205, IGNI_RS06210, IGNI_RS06215, IGNI_RS06220
Mostly uncharacterized, incl. Elp3/MiaA/NifB-like, radical SAM core domain, and MarR-type HTH domain: IGNI_RS00175, IGNI_RS00185, IGNI_RS00190, IGNI_RS00195, IGNI_RS00200, IGNI_RS00210, creN7, IGNI_RS01030, IGNI_RS01035, IGNI_RS03660, IGNI_RS03665, IGNI_RS03670, IGNI_RS03675, IGNI_RS03680, IGNI_RS03685, IGNI_RS04520, pcm, IGNI_RS04530, IGNI_RS04545, IGNI_RS04550
Mixed, incl. MarR-type HTH domain, and Elp3/MiaA/NifB-like, radical SAM core domain: IGNI_RS00175, IGNI_RS00185, IGNI_RS00190, IGNI_RS01030, IGNI_RS01035, IGNI_RS03660, IGNI_RS03665, IGNI_RS03670, IGNI_RS03675, IGNI_RS03680, IGNI_RS03685
Mixed, incl. MarR-type HTH domain, and Asparagine synthase: IGNI_RS03660, IGNI_RS03665, IGNI_RS03670, IGNI_RS03675, IGNI_RS03680, IGNI_RS03685
Mixed, incl. O-methyltransferase activity, and ATP hydrolysis activity: IGNI_RS00195, IGNI_RS04520, pcm, IGNI_RS04530, IGNI_RS04545, IGNI_RS04550
Mixed, incl. Cell cycle process, and Tetrapyrrole binding: IGNI_RS01885, IGNI_RS01890, IGNI_RS01900, IGNI_RS01905, IGNI_RS03105, IGNI_RS03110, IGNI_RS03115
Mixed, incl. F420-0 metabolic process, and Citrate transporter: IGNI_RS03560, IGNI_RS03565, IGNI_RS03570, IGNI_RS04200, IGNI_RS04275, IGNI_RS04280, IGNI_RS04285, IGNI_RS04290, IGNI_RS04295, IGNI_RS04300, IGNI_RS04305, IGNI_RS04310, IGNI_RS04685
Mixed, incl. Citrate transporter, and Domain in cystathionine beta-synthase and other proteins.: IGNI_RS04275, IGNI_RS04280, IGNI_RS04285, IGNI_RS04290, IGNI_RS04295, IGNI_RS04305, IGNI_RS04310
Mixed, incl. Virion, and Ribosomal protein L37ae/L37e: IGNI_RS01470, rpl39e, cmk, IGNI_RS05035, rpl37e
Mixed, incl. Iron-sulfur cluster assembly, and Cupin 2, conserved barrel: IGNI_RS00430, IGNI_RS00435, IGNI_RS00440, IGNI_RS00990, IGNI_RS04880, IGNI_RS06270, IGNI_RS06275, IGNI_RS06280, sufC, sufB, IGNI_RS06295
Mixed, incl. Iron-sulfur cluster assembly, and Nitrogen regulatory PII-like, alpha/beta: IGNI_RS06270, IGNI_RS06275, IGNI_RS06280, sufC, sufB, IGNI_RS06295
Mixed, incl. Helicase HerA, central domain, and NurA domain: IGNI_RS03265, IGNI_RS03270, IGNI_RS03700, IGNI_RS03705, IGNI_RS03715, IGNI_RS03720, IGNI_RS03795, IGNI_RS03800, IGNI_RS03805, IGNI_RS03810, IGNI_RS03815, IGNI_RS03820, cedA1
Helicase HerA, central domain, and Plasma membrane: IGNI_RS03700, IGNI_RS03705, IGNI_RS03715, IGNI_RS03720, cedA1
Mixed, incl. NurA domain, and Macro domain-like: IGNI_RS03795, IGNI_RS03800, IGNI_RS03805, IGNI_RS03810, IGNI_RS03815, IGNI_RS03820
Mixed, incl. Quinoprotein amine dehydrogenase, beta chain-like, and Transmembrane: IGNI_RS06760, IGNI_RS07600, IGNI_RS06775, IGNI_RS06780, IGNI_RS06785, IGNI_RS06790
Mostly uncharacterized, incl. S-adenosylmethionine-dependent methyltransferase, and Aminopeptidase activity: IGNI_RS01065, IGNI_RS01070, IGNI_RS01075, IGNI_RS03385, IGNI_RS07750, IGNI_RS03405, IGNI_RS06510, ihomp1, IGNI_RS07690, IGNI_RS06820, IGNI_RS06825, IGNI_RS06830, IGNI_RS06835, IGNI_RS06840
Mixed, incl. Organic acid transmembrane transporter activity, and Endomembrane system: IGNI_RS07690, IGNI_RS06820, IGNI_RS06825, IGNI_RS06830, IGNI_RS06835, IGNI_RS06840
Mixed, incl. Aminopeptidase activity, and ATP hydrolysis activity: IGNI_RS01065, IGNI_RS01070, IGNI_RS01075, IGNI_RS03385, IGNI_RS07750, IGNI_RS03405
tRNA threonylcarbamoyladenosine modification, and Transmembrane: IGNI_RS04070, IGNI_RS04080, IGNI_RS04100, IGNI_RS04110, IGNI_RS04115
